Pathway: TGF-beta signaling pathway - Tupaia chinensis (Chinese tree shrew)
KEGG pathway tup04350
Organism: Tupaia chinensis (Chinese tree shrew) (Eukaryotes > Animals > Mammals > Scandentia)
Derived from the reference map by orthology, which does not show that the pathway is active here.
Class: Environmental Information Processing > Signal transduction

The transforming growth factor-beta (TGF-beta) family members, which include TGF-betas, activins and bone morphogenetic proteins (BMPs), are structurally related secreted cytokines found in species ranging from worms and insects to mammals. A wide spectrum of cellular functions such as proliferation, apoptosis, differentiation and migration are regulated by TGF-beta family members. TGF-beta family member binds to the Type II receptor and recruits Type I, whereby Type II receptor phosphorylates and activates Type I. The Type I receptor, in turn, phosphorylates receptor-activated Smads ( R-Smads: Smad1, Smad2, Smad3, Smad5, and Smad8). Once phosphorylated, R-Smads associate with the co-mediator Smad, Smad4, and the heteromeric complex then translocates into the nucleus. In the nucleus, Smad complexes activate specific genes through cooperative interactions with other DNA-binding and coactivator (or co-repressor) proteins.

Interactions and regulation (reference wiring, genes placed by orthology):
* BMP2/BMP4/BMP6 activates BMPR1A/ACVR1/102496847 [BMPR1B].
* BMPR1A/ACVR1/102496847 [BMPR1B] activates SMAD1/SMAD5/SMAD9 by phosphorylation.
* BMPR1A/ACVR1/102496847 [BMPR1B] binds BMPR2/ACVR2A and the complex of HJV + NEO1.
* INHBB activates BMPR1A/ACVR1/102496847 [BMPR1B].
* The complex of SMAD4 + SMAD1/SMAD5/SMAD9 induces expression of HAMP.
* The complex of Fe3+ + TF activates TFRC.
* TFRC activates the complex of TFR2 + HFE.
* The complex of TFR2 + HFE binds HJV.
* Fe3+ binds TF.
* NEO1 binds HJV.
* RGMA/RGMB binds BMPR1A/ACVR1/102496847 [BMPR1B].
* SMAD1/SMAD5/SMAD9 activates SMAD4.
* HFE binds TFR2.
* GREM2/GREM1 inhibits BMP2 group (BMP2, BMP4, BMP5, BMP6, BMP7, GDF5, GDF6, GDF7, AMH).
* BMP2 group activates BMPR2/AMHR2.
* NBL1 inhibits BMP2 group.
* CHRD inhibits BMP2 group.
* BMP2/BMP4 activates BMPR1A/ACVR1/102496847 [BMPR1B].
* NOG inhibits BMP2 group.
* BAMBI inhibits BMPR1A/ACVR1/102496847 [BMPR1B].
* The complex of SMAD4 + SMAD1/SMAD5/SMAD9 induces expression of ID1/ID2/ID3.
* MAPK3/MAPK1 inhibits SMAD1/SMAD5/SMAD9 and SMAD2/SMAD3.
* SMAD2/SMAD3 activates SMAD4.
* TMEM53 inhibits SMAD1/SMAD5/SMAD9.
* LEMD3 inhibits SMAD1/SMAD5/SMAD9 and SMAD2/SMAD3.
* THBS1 inhibits LTBP1.
* LTBP1 inhibits TGFB1/TGFB2/TGFB3.
* TGFB1/TGFB2/TGFB3 activates TGFBR2.
* TGFBR2 activates RHOA and PPP2R1B group (PPP2R1B, PPP2R1A, PPP2CA, PPP2CB, 102487950 [PPP2C]).
* PPP2R1B group activates RPS6KB2/RPS6KB1 by dephosphorylation.
* RHOA activates ROCK1.
* DCN inhibits TGFB1/TGFB2/TGFB3.
* IFNG indirectly activates SMAD6/SMAD7.
* SMAD6/SMAD7 inhibits SMAD2/SMAD3 and SMAD1/SMAD5/SMAD9.
* SMAD6/SMAD7 binds SMURF1/SMURF2.
* SMURF1/SMURF2 inhibits the complex of TGFBR2 + TGFBR1.
* TNF indirectly activates SMAD6/SMAD7.
* BAMBI inhibits TGFBR1.
* TGFBR1 activates SMAD2/SMAD3 by phosphorylation.
* ZFYVE16/ZFYVE9 dissociates from SMAD2/SMAD3.
* The complex of SMAD4 + SMAD2/SMAD3 activates the complex of TFDP1 + E2F4/E2F5 + RBL1.
* The complex of TFDP1 + E2F4/E2F5 + RBL1 represses expression of MYC.
* MYC inhibits CDKN2B/102495801 [CDKN2B].
* The complex of SKP1 + CUL1 + RBX1 inhibits SMAD2/SMAD3.
* SKI binds the complex of NCOR1 + SKIL + HDAC1/HDAC2 + SIN3A.
* The complex of SKI + NCOR1 + SKIL + HDAC1/HDAC2 + SIN3A inhibits SMAD4.
* FMOD inhibits TGFB1/TGFB2/TGFB3.
* EMP3 binds TGFBR2.
* LRRC32/NRROS activates TGFB1/TGFB2/TGFB3 by binding.
* TGIF1/TGIF2 inhibits SMAD2/SMAD3.
* The complex of SP1 + EP300/CREBBP induces expression of CDKN2B/102495801 [CDKN2B].
* FST inhibits INHBA group (INHBA, INHBB, INHBC, INHBE).
* INHBA group activates ACVR2A/ACVR2B.
* INHBA group inhibits TGFB1/TGFB2/TGFB3 and NODAL.
* NODAL activates ACVR2A/ACVR2B.
* LEFTY1/LEFTY2 inhibits TGFB1/TGFB2/TGFB3 and NODAL.
* IGSF1 inhibits ACVR1/ACVR1B.
* ACVR1/ACVR1B activates SMAD2/SMAD3 by phosphorylation.
* BAMBI inhibits ACVR1/ACVR1B.
* ACVR1B/ACVR1C activates SMAD2/SMAD3 by phosphorylation.
* The complex of SMAD4 + SMAD2/SMAD3 induces expression of PITX2.

Genes:
* HDAC1 (102468100): histone deacetylase 1 [K06067; EC 3.5.1.98]
* EP300 (102468175): E1A binding protein p300 [K04498; EC 2.3.1.48]
* RBX1 (102468598): ring-box 1 [K03868; EC 2.3.2.32]
* ACVR2B (102468744): activin A receptor type 2B [K13596; EC 2.7.11.30]
* RGMB (102469035): repulsive guidance molecule family member b [K06847]
* BMP2 (102469552): bone morphogenetic protein 2 [K21283]
* NBL1 (102469819): neuroblastoma 1, DAN family BMP antagonist [K19558]
* SKI (102469952): SKI proto-oncogene [K26503]
* IFNG (102470542): interferon gamma [K04687]
* BMP6 (102471047): bone morphogenetic protein 6 [K16620]
* GDF7 (102471138): growth differentiation factor 7 [K20013]
* RGMA (102471341): repulsive guidance molecule family member a [K23096]
* IGSF1 (102471406): immunoglobulin superfamily member 1 [K26168]
* TFDP1 (102471617): transcription factor Dp-1 [K04683]
* ACVR1 (102471973): activin A receptor type 1 [K04675; EC 2.7.11.30]
* SKIL (102472078): SKI like proto-oncogene [K18499]
* SMAD5 (102472483): SMAD family member 5 [K16790]
* TGIF1 (102472808): TGFB induced factor homeobox 1 [K19383]
* BMPR2 (102472860): bone morphogenetic protein receptor type 2 [K04671; EC 2.7.11.30]
* SP1 (102473003): Sp1 transcription factor [K04684]
* SMAD3 (102473158): SMAD family member 3 [K23605]
* NRROS (102473319): negative regulator of reactive oxygen species [K26317]
* HJV (102473459): hemochromatosis type 2 (juvenile) [K23100]
* FST (102473796): follistatin [K04661]
* AMHR2 (102473834): anti-Mullerian hormone receptor type 2 [K04672; EC 2.7.11.30]
* CHRD (102474042): chordin [K04657]
* DCN (102474976): decorin [K04660]
* RPS6KB2 (102475423): ribosomal protein S6 kinase B2 [K04688; EC 2.7.11.1]
* HFE (102475760): hemochromatosis [K26535]
* HAMP (102476097): hepcidin antimicrobial peptide [K23106]
* TGFBR1 (102476700): transforming growth factor beta receptor 1 [K04674; EC 2.7.11.30]
* PPP2R1B (102477439): protein phosphatase 2 scaffold subunit Abeta [K03456]
* INHBA (102477638): inhibin beta A subunit [K04667]
* FMOD (102477806): fibromodulin [K08121]
* LEMD3 (102477990): LEM domain containing 3 [K19410]
* GREM2 (102478066): gremlin 2, DAN family BMP antagonist [K23318]
* TF (102478188): transferrin [K14736]
* GDF6 (102478256): growth differentiation factor 6 [K20012]
* PPP2CA (102479161): protein phosphatase 2 catalytic subunit alpha [K04382; EC 3.1.3.16]
* ID3 (102479251): inhibitor of DNA binding 3, HLH protein [K17694]
* NODAL (102479564): nodal growth differentiation factor [K04666]
* TFRC (102480756): transferrin receptor [K06503]
* PPP2R1A (102480902): protein phosphatase 2 scaffold subunit Aalpha [K03456]
* ROCK1 (102481136): Rho associated coiled-coil containing protein kinase 1 [K04514; EC 2.7.11.39]
* SMAD7 (102481901): SMAD family member 7 [K19631]
* ZFYVE16 (102482592): zinc finger FYVE-type containing 16 [K04679]
* EMP3 (102482737): epithelial membrane protein 3 [K26257]
* E2F4 (102482985): E2F transcription factor 4 [K04682]
* BMPR1A (102483055): bone morphogenetic protein receptor type 1A [K04673; EC 2.7.11.30]
* MAPK3 (102483057): mitogen-activated protein kinase 3 [K04371; EC 2.7.11.24]
* SKP1 (102483646): S-phase kinase associated protein 1 [K03094]
* TGIF2 (102483983): TGFB induced factor homeobox 2 [K19553]
* GREM1 (102484236): gremlin 1, DAN family BMP antagonist [K23318]
* TFR2 (102484644): transferrin receptor 2 [K23910]
* CREBBP (102484800): CREB binding protein [K04498; EC 2.3.1.48]
* RBL1 (102485966): RB transcriptional corepressor like 1 [K04681]
* NCOR1 (102486196): nuclear receptor corepressor 1 [K04650]
* TGFBR2 (102486518): transforming growth factor beta receptor 2 [K04388; EC 2.7.11.30]
* RHOA (102487039): ras homolog family member A [K04513]
* SMAD6 (102487569): SMAD family member 6 [K04677]
* 102487950: serine/threonine-protein phosphatase 2A catalytic subunit alpha isoform-like [K04382; EC 3.1.3.16]
* TGFB1 (102488524): transforming growth factor beta 1 [K13375]
* ACVR1B (102490297): activin A receptor type 1B [K13567; EC 2.7.11.30]
* LEFTY1 (102490384): left-right determination factor 1 [K04668]
* PITX2 (102490843): paired like homeodomain 2 [K04686]
* SMURF1 (102490878): SMAD specific E3 ubiquitin protein ligase 1 [K04678; EC 2.3.2.26]
* BAMBI (102490927): BMP and activin membrane bound inhibitor [K10162]
* SMAD9 (102491055): SMAD family member 9 [K16791]
* SMURF2 (102491127): SMAD specific E3 ubiquitin protein ligase 2 [K04678; EC 2.3.2.26]
* NOG (102492308): noggin [K04658]
* SMAD1 (102492355): SMAD family member 1 [K04676]
* RPS6KB1 (102493152): ribosomal protein S6 kinase B1 [K04688; EC 2.7.11.1]
* SMAD4 (102494008): SMAD family member 4 [K04501]
* LEFTY2 (102494120): left-right determination factor 1 [K04668]
* 102495054: fibrillin 1 [K06825]
* AMH (102495762): anti-Mullerian hormone [K04665]
* 102495801: cyclin-dependent kinase inhibitor 2B [K04685]
* MAPK1 (102496453): mitogen-activated protein kinase 1 [K04371; EC 2.7.11.24]
* ZFYVE9 (102496689): zinc finger FYVE-type containing 9 [K04679]
* 102496847: bone morphogenetic protein receptor type-1B [K13578; EC 2.7.11.30]
* TGFB3 (102497029): transforming growth factor beta 3 [K13377]
* CUL1 (102497446): cullin 1 [K03347]
* ACVR1C (102497450): activin A receptor type 1C [K13568; EC 2.7.11.30]
* BMP4 (102497487): bone morphogenetic protein 4 [K04662]
* THBS1 (102497602): thrombospondin 1 [K16857]
* TMEM53 (102497968): transmembrane protein 53 [K28359]
* TNF (102497973): tumor necrosis factor [K03156]
* ACVR2A (102499226): activin A receptor type 2A [K04670; EC 2.7.11.30]
* NEO1 (102499336): neogenin 1 [K06766]
* SMAD2 (102499541): SMAD family member 2 [K04500]
* INHBB (102499781): inhibin beta B subunit [K22687]
* ID2 (102499809): inhibitor of DNA binding 2, HLH protein [K17693]
* PPP2CB (102500173): protein phosphatase 2 catalytic subunit beta [K04382; EC 3.1.3.16]
* CDKN2B (102500294): cyclin dependent kinase inhibitor 2B [K04685]
* LTBP1 (102500312): latent transforming growth factor beta binding protein 1 [K19559]
* BMP7 (102500358): bone morphogenetic protein 7 [K16621]
* TGFB2 (102500482): transforming growth factor beta 2 [K13376]
* SIN3A (102500633): SIN3 transcription regulator family member A [K11644]
* E2F5 (102500872): E2F transcription factor 5 [K04682]
* LRRC32 (102501307): leucine rich repeat containing 32 [K26316]
* ID1 (102501427): inhibitor of DNA binding 1, HLH protein [K04680]
* MYC (102501999): v-myc avian myelocytomatosis viral oncogene homolog [K04377]
* INHBE (102502000): inhibin beta E subunit [K22689]
* INHBC (102502425): inhibin beta C subunit [K22688]
* BMP5 (102503216): bone morphogenetic protein 5 [K04663]
* HDAC2 (102503291): histone deacetylase 2 [K06067; EC 3.5.1.98]
* GDF5 (102503316): growth differentiation factor 5 [K04664]

Compounds on the reference map, across all species:
Fe3+

Related pathways:
* MAPK signaling pathway; Cell cycle; Ubiquitin mediated proteolysis; Apoptosis
